A KEGG organism pathway
Organism: Cronobacter turicensis (Prokaryotes > Bacteria > Enterobacteria > Cronobacter)
Projected from a reference pathway through KEGG orthologs, so not all of it need apply to this organism.

## Reaction sequence 1
1) Pyruvate + Thiamin diphosphate => 2-(alpha-Hydroxyethyl)thiamine diphosphate. Pyruvate + Thiamin diphosphate <=> 2-(alpha-Hydroxyethyl)thiamine diphosphate + CO2 (R00014, EC 1.2.4.1). Catalysed by pyruvate dehydrogenase E1 component: aceE (CTU_07490).
2) 2-(alpha-Hydroxyethyl)thiamine diphosphate + Enzyme N6-(lipoyl)lysine <=> [Dihydrolipoyllysine-residue acetyltransferase] S-acetyldihydrolipoyllysine + Thiamin diphosphate (R03270, EC 1.2.4.1). Catalysed by pyruvate dehydrogenase E1 component: aceE.
3) [Dihydrolipoyllysine-residue acetyltransferase] S-acetyldihydrolipoyllysine <=> Acetyl-CoA + Enzyme N6-(dihydrolipoyl)lysine. Acetyl-CoA + Enzyme N6-(dihydrolipoyl)lysine <=> CoA + [Dihydrolipoyllysine-residue acetyltransferase] S-acetyldihydrolipoyllysine (R02569, EC 2.3.1.12). Catalysed by pyruvate dehydrogenase E2 component (dihydrolipoyllysine-residue acetyltransferase): aceF (CTU_07500).
- Alternative to steps 1-3: Pyruvate => Acetyl-CoA. Pyruvate + CoA + NAD+ <=> Acetyl-CoA + CO2 + NADH + H+ (R00209, EC 1.2.1.104). Catalysed by pyruvate dehydrogenase E1 component: aceE; dihydrolipoyl dehydrogenase: lpdA (CTU_07510); pyruvate dehydrogenase E2 component (dihydrolipoyllysine-residue acetyltransferase): aceF. Alternatively: 2 Reduced ferredoxin + Acetyl-CoA + CO2 + 2 H+ <=> 2 Oxidized ferredoxin + Pyruvate + CoA (R01196, EC 1.2.7.1). Catalysed by pyruvate-ferredoxin/flavodoxin oxidoreductase: ydbK (CTU_22730). Alternatively: Pyruvate + CoA + Oxidized flavodoxin <=> Acetyl-CoA + CO2 + Reduced flavodoxin (R10866, EC 1.2.8.1). Catalysed by pyruvate-ferredoxin/flavodoxin oxidoreductase: ydbK.
4) Enzyme N6-(dihydrolipoyl)lysine <=> Enzyme N6-(lipoyl)lysine. Enzyme N6-(dihydrolipoyl)lysine + NAD+ <=> Enzyme N6-(lipoyl)lysine + NADH + H+ (R07618, EC 1.8.1.4). Catalysed by dihydrolipoyl dehydrogenase: lpdA.

## Reaction sequence 2
1) Acetyl-CoA <=> Acetyl phosphate. Acetyl-CoA + Orthophosphate <=> CoA + Acetyl phosphate (R00230, EC 2.3.1.8). Catalysed by phosphate acetyltransferase: pta (CTU_29230).
2) Acetyl phosphate <=> Acetate. ATP + Acetate <=> ADP + Acetyl phosphate (R00315, EC 2.7.2.1). Catalysed by acetate kinase: ackA (CTU_29220).

## Reaction sequence 3
1) Phosphoenolpyruvate + CO2 => Oxaloacetate. Orthophosphate + Oxaloacetate <=> H2O + Phosphoenolpyruvate + CO2 (R00345, EC 4.1.1.31). Catalysed by phosphoenolpyruvate carboxylase: ppc (CTU_01900).
2) Oxaloacetate <=> (S)-Malate. (S)-Malate + NAD+ <=> Oxaloacetate + NADH + H+ (R00342, EC 1.1.1.37). Catalysed by malate dehydrogenase: mdh (CTU_03560).

## Further reactions
- (S)-Malate <=> Pyruvate + CO2. (S)-Malate + NADP+ <=> Pyruvate + CO2 + NADPH + H+ (R00216, EC 1.1.1.40). Catalysed by malate dehydrogenase (oxaloacetate-decarboxylating)(NADP+): maeB (CTU_30530).
- Pyruvate <=> Phosphoenolpyruvate. ATP + Pyruvate + H2O <=> AMP + Phosphoenolpyruvate + Orthophosphate (R00199, EC 2.7.9.2). Catalysed by pyruvate, water dikinase: ppsA (CTU_18640).
- Phosphoenolpyruvate => Pyruvate. ATP + Pyruvate <=> ADP + Phosphoenolpyruvate (R00200, EC 2.7.1.40). Catalysed by pyruvate kinase: pykF (CTU_18790), pykA (CTU_25370).
- Acetyl phosphate => Acetate. Acetyl phosphate + H2O <=> Acetate + Orthophosphate (R00317, EC 3.6.1.7). Catalysed by acylphosphatase: acyP (CTU_15760).
- Acetyl-CoA + Formate <=> Pyruvate. Acetyl-CoA + Formate <=> CoA + Pyruvate (R00212, EC 2.3.1.54). Catalysed by formate C-acetyltransferase: pflB (CTU_15080).
- Acetate <=> Acetyl adenylate. ATP + Acetate <=> Diphosphate + Acetyl adenylate (R00316, EC 6.2.1.1). Catalysed by acetyl-CoA synthetase: acs (CTU_37380).
- Acetyl adenylate <=> Acetyl-CoA. Acetyl adenylate + CoA <=> AMP + Acetyl-CoA (R00236, EC 6.2.1.1). Catalysed by acetyl-CoA synthetase: acs.
- Acetyl-CoA => Acetoacetyl-CoA. 2 Acetyl-CoA <=> CoA + Acetoacetyl-CoA (R00238, EC 2.3.1.9). Catalysed by acetyl-CoA C-acetyltransferase: yqeF (CTU_34080).
- Acetyl-CoA => (S)-Malate. (S)-Malate + CoA <=> Acetyl-CoA + H2O + Glyoxylate (R00472, EC 2.3.3.9). Catalysed by malate synthase: aceB (CTU_38040).
- (S)-Malate <=> Pyruvate. (S)-Malate + NAD+ <=> Pyruvate + CO2 + NADH + H+ (R00214, EC 1.1.1.38). Catalysed by malate dehydrogenase (oxaloacetate-decarboxylating): sfcA (CTU_08890).
- Pyruvate => Acetate. Pyruvate + Ubiquinone + H2O <=> Acetate + Ubiquinol + CO2 (R03145, EC 1.2.5.1). Catalysed by pyruvate dehydrogenase (quinone): poxB (CTU_14820), CTU_31780.
- Acetyl-CoA => Malonyl-CoA. ATP + Acetyl-CoA + HCO3- <=> ADP + Orthophosphate + Malonyl-CoA (R00742, EC 6.4.1.2). Catalysed by acetyl-CoA carboxylase, biotin carboxylase subunit: accC (CTU_03320); acetyl-CoA carboxylase carboxyl transferase subunit alpha: accA (CTU_08130); acetyl-CoA carboxylase carboxyl transferase subunit beta: accD (CTU_29440); acetyl-CoA carboxylase biotin carboxyl carrier protein: accB (CTU_03330).
- Acetyl-CoA => alpha-Isopropylmalate. alpha-Isopropylmalate + CoA <=> Acetyl-CoA + 3-Methyl-2-oxobutanoic acid + H2O (R01213, EC 2.3.3.13). Catalysed by 2-isopropylmalate synthase: leuA (CTU_07070).
- Pyruvate <=> (R)-Lactate. (R)-Lactate + Quinone <=> Pyruvate + Hydroquinone (R11591, EC 1.1.5.12). Catalysed by D-lactate dehydrogenase (quinone): dld (CTU_28020).
- (R)-Lactate <=> Pyruvate. (R)-Lactate + NAD+ <=> Pyruvate + NADH + H+ (R00704, EC 1.1.1.28). Catalysed by D-lactate dehydrogenase (quinone): dld; D-lactate dehydrogenase: ldhA (CTU_22700).
- Oxaloacetate <=> Phosphoenolpyruvate. ATP + Oxaloacetate <=> ADP + Phosphoenolpyruvate + CO2 (R00341, EC 4.1.1.49). Catalysed by phosphoenolpyruvate carboxykinase (ATP): pckA (CTU_39120).
- Phosphoenolpyruvate => Pyruvate. Nucleoside triphosphate + Pyruvate <=> NDP + Phosphoenolpyruvate (R02320, EC 2.7.1.40). Catalysed by pyruvate kinase: pykF, pykA.
- (S)-Malate <=> Fumarate. (S)-Malate <=> Fumarate + H2O (R01082, EC 4.2.1.2). Catalysed by fumarate hydratase, class I: fumA (CTU_20200); fumarate hydratase, class II: fumC (CTU_20210).
- Fumarate => Succinate. Quinone + Succinate <=> Hydroquinone + Fumarate (R02164, EC 1.3.5.1). Catalysed by succinate dehydrogenase flavoprotein subunit: frdA (CTU_37010); succinate dehydrogenase iron-sulfur subunit: frdB (CTU_37020); succinate dehydrogenase subunit C: frdC (CTU_37030); succinate dehydrogenase subunit D: frdD (CTU_37040).
- (S)-Malate <=> Oxaloacetate. (S)-Malate + FAD <=> Oxaloacetate + FADH2 (R01257, EC 1.1.5.4). Catalysed by malate dehydrogenase (quinone): mqo (CTU_01840).
- (S)-Lactate => Pyruvate. (S)-Lactate + 2 Ferricytochrome c <=> Pyruvate + 2 Ferrocytochrome c + 2 H+ (R00196, EC 1.1.2.3). Catalysed by L-lactate dehydrogenase (cytochrome): lldD (CTU_01630).
- (S)-Lactate <=> Pyruvate. (S)-Lactate + NAD+ <=> Pyruvate + NADH + H+ (R00703, EC 1.1.1.27). Catalysed by L-lactate dehydrogenase: ldh2 (CTU_21690).
- Ethanol <=> Acetaldehyde. Ethanol + NADP+ <=> Acetaldehyde + NADPH + H+ (R00746, EC 1.1.1.2). Catalysed by alcohol/geraniol dehydrogenase (NADP+): yjgB (CTU_05090); alcohol dehydrogenase (NADP+): yahK (CTU_21200), yahK (CTU_40980).
- Acetaldehyde <=> Acetyl-CoA. Acetaldehyde + CoA + NAD+ <=> Acetyl-CoA + NADH + H+ (R00228, EC 1.2.1.10). Catalysed by acetaldehyde dehydrogenase / alcohol dehydrogenase: adhE (CTU_23840).
- Acetaldehyde <=> Acetate. Acetaldehyde + NADP+ + H2O <=> Acetate + NADPH + H+ (R00711, EC 1.2.1.-). Catalysed by aldehyde dehydrogenase: aldA (CTU_22770).
- Ethanol <=> Acetaldehyde. Ethanol + NAD+ <=> Acetaldehyde + NADH + H+ (R00754, EC 1.1.1.1). Catalysed by S-(hydroxymethyl)glutathione dehydrogenase / alcohol dehydrogenase: frmA (CTU_22450); acetaldehyde dehydrogenase / alcohol dehydrogenase: adhE; alcohol dehydrogenase, propanol-preferring: adhA (CTU_22760); alcohol dehydrogenase: yiaY (CTU_01340), yiaY (CTU_01530).
- (R)-S-Lactoylglutathione => (R)-Lactate. (R)-S-Lactoylglutathione + H2O <=> Glutathione + (R)-Lactate (R01736, EC 3.1.2.6). Catalysed by hydroxyacylglutathione hydrolase: gloB (CTU_08360), ycbL (CTU_15350).
- (R)-Lactaldehyde <=> Methylglyoxal. (R)-Lactaldehyde + NAD+ <=> Methylglyoxal + NADH + H+ (R02527, EC 1.1.1.79). Catalysed by glyoxylate/hydroxypyruvate reductase: ghrA (CTU_16120).
- Methylglyoxal => Pyruvate. Methylglyoxal + NAD+ + H2O <=> Pyruvate + NADH + H+ (R00203, EC 1.2.1.22). Catalysed by lactaldehyde dehydrogenase / glycolaldehyde dehydrogenase: aldA (CTU_22550).
- (S)-Lactaldehyde => (S)-Lactate. (S)-Lactaldehyde + NAD+ + H2O <=> (S)-Lactate + NADH + H+ (R01446, EC 1.2.1.22). Catalysed by lactaldehyde dehydrogenase / glycolaldehyde dehydrogenase: aldA.
- (R)-S-Lactoylglutathione <=> Methylglyoxal. (R)-S-Lactoylglutathione <=> Glutathione + Methylglyoxal (R02530, EC 4.4.1.5). Catalysed by lactoylglutathione lyase: gloA (CTU_19820).

## Other genes on the map
- ghrB (CTU_40610): Glyoxylate/hydroxypyruvate reductase B [K00090; EC 1.1.1.79, 1.1.1.81, 1.1.1.215]
- ycgM (CTU_24750): Uncharacterized protein ycgM [K29029; EC 5.3.2.2]

Name of this pathway: Pyruvate metabolism - Cronobacter turicensis
KEGG pathway ctu00620
Class: Metabolism > Carbohydrate metabolism

## Modules complete in this genome
- Phosphate acetyltransferase-acetate kinase pathway, acetyl-CoA => acetate (M00579)
- CAM (Crassulacean acid metabolism), dark (M00168)
- Pyruvate oxidation, pyruvate => acetyl-CoA (M00307)
